Organism: Spirodela polyrhiza
Source: MapMan bin assignment (MapMan store resource 545)

Arginine methyltransferase (1):
spipo12g0066100

MapMan bin: RNA processing > pre-RNA splicing > spliceosome-associated non-snRNP MOS4-associated complex (MAC) > recruitment to spliceosome
Identifier: 16.1.3.3
Parent bin: RNA processing > pre-RNA splicing > spliceosome-associated non-snRNP MOS4-associated complex (MAC)
Child terms with annotated genes: RNA processing > pre-RNA splicing > spliceosome-associated non-snRNP MOS4-associated complex (MAC) > recruitment to spliceosome > arginine methyltransferase (PRMT5/CAU1) (1)
